A KEGG organism pathway
Organism: Gossypium hirsutum (upland cotton) (Eukaryotes > Plants > Eudicots > Mallow family)
Derived from the reference map by orthology, which does not show that the pathway is active here.

## Reaction sequence 1
1) Nitrate => Nitrite. Nitrite + NAD+ + H2O <=> Nitrate + NADH + H+ (R00794, EC 1.7.1.1, 1.7.1.2). Catalysed by nitrate reductase (NAD(P)H): 107908387, 107910262, 107922292, 107951439, 121229423. Alternatively: Nitrite + NADP+ + H2O <=> Nitrate + NADPH + H+ (R00796, EC 1.7.1.2, 1.7.1.3). Catalysed by nitrate reductase (NAD(P)H): 107908387, 107910262, 107922292, 107951439, 121229423.
2) Nitrite => Ammonia. Ammonia + 2 H2O + 6 Oxidized ferredoxin <=> Nitrite + 6 Reduced ferredoxin + 6 H+ (R00790, EC 1.7.7.1). Catalysed by ferredoxin-nitrite reductase: 107894267, 121212208.

## Further reactions
  Ammonia => L-Glutamine. ATP + L-Glutamate + Ammonia <=> ADP + Orthophosphate + L-Glutamine (R00253, EC 6.3.1.2). Catalysed by glutamine synthetase: 107890600, 107895357, 107898859, 107900114, 107912890, 107918985, 107927707, 107928854, 107935182, 107947371, 107954816, 107957078, 107962250, 121228224.
  L-Glutamine => L-Glutamate. 2 L-Glutamate + 2 Oxidized ferredoxin <=> L-Glutamine + 2-Oxoglutarate + 2 Reduced ferredoxin + 2 H+ (R00021, EC 1.4.7.1). Catalysed by glutamate synthase (ferredoxin): 107921512, 107921972.
  L-Glutamate <=> Ammonia. L-Glutamate + NAD+ + H2O <=> 2-Oxoglutarate + Ammonia + NADH + H+ (R00243, EC 1.4.1.3). Catalysed by glutamate dehydrogenase (NAD(P)+): 107886252, 107888339, 107894580, 107899137, 107933490, 107933829, 107939887, 107946695, 107949690, 107955097.
  L-Glutamate <=> Ammonia. L-Glutamate + NADP+ + H2O <=> 2-Oxoglutarate + Ammonia + NADPH + H+ (R00248, EC 1.4.1.3, 1.4.1.4). Catalysed by glutamate dehydrogenase (NAD(P)+): 107886252, 107888339, 107894580, 107899137, 107933490, 107933829, 107939887, 107946695, 107949690, 107955097; glutamate dehydrogenase (NADP+): 107916349, 121222354.
  L-Glutamine => L-Glutamate. 2 L-Glutamate + NAD+ <=> L-Glutamine + 2-Oxoglutarate + NADH + H+ (R00093, EC 1.4.1.14). Catalysed by glutamate synthase (NADH): 107929529, 107947250.
  CO2 => HCO3-. HCO3- + H+ <=> CO2 + H2O (R10092, EC 4.2.1.1). Catalysed by carbonic anhydrase: 107886584, 107887010, 107888692, 107892288, 107903740, 107908930, 107909667, 107925995, 107926472, 107939279, 107939310, 107939781, 107942328, 107956979, 107957818, 107959851, 121217328, 121224462; carbonic anhydrase: 107890101, 107890319, 107891328, 107892537, 107899240, 107899241, 107903159, 107905325, 107948603, 107952943, 107961326, 107961328, 121214039, 121217678, 121230407, 121230408.
  HCO3- + Cyanate => Carbamate. Cyanate + H+ + HCO3- <=> CO2 + Carbamate (R03546, EC 4.2.1.104). Catalysed by cyanate lyase: 107928988, 121221037.
  Formamide => Ammonia + Formate. Formamide + H2O <=> Formate + Ammonia (R00524, EC 3.5.1.49). Catalysed by formamidase: 107899426, 107913275.

## Other genes on the map
  107887983: high-affinity nitrate transporter 2.1-like [K02575]
  107892871: high affinity nitrate transporter 2.4-like [K02575]
  107906266: high-affinity nitrate transporter 2.1 [K02575]
  107926413: high affinity nitrate transporter 2.7-like [K02575]
  107927062: high affinity nitrate transporter 2.3-like [K02575]
  107927079: high-affinity nitrate transporter 2.1-like [K02575]
  107928661: high affinity nitrate transporter 2.5-like [K02575]
  107935139: high affinity nitrate transporter 2.4-like [K02575]
  107938772: high affinity nitrate transporter 2.7-like [K02575]
  107942169: high-affinity nitrate transporter 2.1 [K02575]
  107946235: high affinity nitrate transporter 2.5-like [K02575]
  107962765: high-affinity nitrate transporter 2.1-like [K02575]
  107963902: high affinity nitrate transporter 2.3-like [K02575]

The pathway described above: Nitrogen metabolism - Gossypium hirsutum (upland cotton)
KEGG pathway ghi00910
Class: Metabolism > Energy metabolism

## Modules complete in this genome
  Assimilatory nitrate reduction, nitrate => ammonia (M00531)
